RNA processing > organelle machinery > RNA modification > C-to-U RNA editing > PPR-type RNA editing factor activities > RNA editing factor (OTP87)
Daucus carota, MapMan bin assignment (PLAZA 5.0)

Identifier: 16.11.3.3.4.28
Parent bin: RNA processing > organelle machinery > RNA modification > C-to-U RNA editing > PPR-type RNA editing factor activities

Genes assigned to this bin (1):
- DCAR_016547
